MapMan bin: RNA processing > pre-RNA splicing > U2-type-intron-specific major spliceosome > U4/U6 small nuclear ribonucleoprotein particle (snRNP) > protein factor (PRPF3)
Species: Zea mays
Database: MapMan bin assignment (MapMan store resource 537)
Identifier: 16.1.1.3.1
Parent bin: RNA processing > pre-RNA splicing > U2-type-intron-specific major spliceosome > U4/U6 small nuclear ribonucleoprotein particle (snRNP)

Genes assigned to this bin (2):
- LOC100217215 (Pre-mRNA-splicing factor 3)
- LOC100279564 (Pre-mRNA-splicing factor 3)
